One subsystem of EMBL GEMs Streptococcus macacae NCTC 11558, a genome-scale metabolic model of Streptococcus macacae NCTC 11558: 7 reactions and 3 genes.
The model file names no subsystems; reactions are grouped by the subsystem or pathway that their identifiers have in BiGG, VMH, KEGG or MetaCyc, so a group may be only a fragment of its pathway.

reaction | equation | compartment | EC | gene rule | PMID
Arabinose reductase | L-Arabinose + H+ + NADPH <=> NADP+ + L Arabinitol | cytosol | 1.1.1.2, 1.1.1.21 | WP_003079154.1 | -
Beta glucosidase  cellobiose | H2O + Cellobiose => 2 D-Glucose | extracellular space | 3.2.1.21, 3.2.1.74 | WP_003079495.1 | -
Beta glucosidase  methyl alpha D glucoside | H2O + Alpha Methyl D glucoside => D-Glucose + Methanol | extracellular space | 3.2.1.21 | WP_003079495.1 | -
Beta glucosidase | H2O + Beta Methylglucoside => D-Glucose + Methanol | extracellular space | 3.2.1.21 | WP_003079495.1 | -
Salicin 6 phosphate glucohydrolase | H2O + Salicin 6-phosphate => D-Glucose 6-phosphate + 2 Hydroxymethyl phenol | cytosol | 3.2.1.86 | WP_003081897.1 | -
D sorbitol dehydrogenase | FAD + D-Sorbitol <=> FADH2 + L Sorbose | cytosol | 1.1.99.21 | - | -
Tartrate decarboxylase | H+ + L-tartrate => CO2 + (R)-Glycerate | cytosol | 4.1.1.73 | - | -

Subsystem: Carbohydrates and related molecules